Helcobacillus massiliensis UMB10441

Carbohydrate-active enzymes of this genome, by CAZy family (locus or protein name [GenBank protein]).
Taxonomy ID: 521392
Lineage: cellular organisms; Bacteria; Bacillati; Actinomycetota; Actinomycetes; Micrococcales; Dermabacteraceae; Helcobacillus
Glycoside Hydrolases (GH) in 12 proteins; GlycosylTransferases (GT) in 30 proteins; Carbohydrate Esterases (CE) in 3 proteins; Carbohydrate-Binding Modules (CBM) in 2 proteins

GH2 (1): R3I40_00145 [WOO93042.1]
GH3 (1): R3I40_04705 [WOO93886.1]
GH4 (1): R3I40_09195 [WOO92582.1]
GH13 (1): R3I40_06455 [WOO92052.1]
GH15 (1): R3I40_09585 [WOO92652.1]
GH20 (1): R3I40_00200 (fragment) [WOO93053.1]
GH65 (1): R3I40_01170 [WOO93233.1]
GH184 (2): R3I40_03850 [WOO93731.1]; R3I40_02925 [WOO93560.1]
GHnc (2): R3I40_06945 [WOO92149.1]; R3I40_07610 (fragment) [WOO92279.1]
GT2 (10): R3I40_02555 [WOO93493.1]; R3I40_02540 [WOO93490.1]; R3I40_04975 [WOO93937.1]; R3I40_02545 [WOO93491.1]; R3I40_02530 [WOO93488.1]; R3I40_10985 [WOO92909.1]; R3I40_07420 (fragment) [WOO92243.1]; R3I40_11335 [WOO92977.1]; R3I40_11015 [WOO92915.1]; R3I40_07425 (fragment) [WOO92244.1]
GT2+GT4 (1): R3I40_11030 [WOO92918.1]
GT4 (11): R3I40_02475 [WOO93477.1]; R3I40_05845 [WOO94092.1]; R3I40_02510 [WOO93484.1]; R3I40_02490 [WOO93480.1]; R3I40_11020 [WOO92916.1]; R3I40_06470 [WOO92055.1]; R3I40_11005 [WOO92913.1]; R3I40_11025 [WOO92917.1]; R3I40_06480 [WOO92057.1]; R3I40_00010 [WOO93015.1]; R3I40_00680 [WOO93144.1]
GT20 (1): R3I40_03230 [WOO93614.1]
GT28 (1): R3I40_01830 (MurG) [WOO93359.1]
GT39 (1): R3I40_06055 [WOO91974.1]
GT51 (2): R3I40_10295 [WOO92786.1]; R3I40_00240 [WOO93060.1]
GT119 (1): R3I40_11515 [WOO93010.1]
GTnc (1): R3I40_02500 [WOO93482.1]
CE4 (1): R3I40_10870 (fragment) [WOO92886.1]
CE9 (1): R3I40_03335 [WOO93635.1]
CE14 (1): R3I40_07185 (McA) [WOO92197.1]
CBM34+GH13 (1): R3I40_06450 [WOO92051.1]
CBM50 (1): R3I40_01735 [WOO93340.1]